DNA replication in Stutzerimonas degradans

Class: Genetic information processing. Proteins placed by automatic annotation (unreviewed entries).

Member: ribonucleoside-diphosphate reductase (EC 1.17.4.1). Genes: CXK95_16325 (A0A8E2QB78), CXK95_16330 (A0A8E2QCH8)
  a 2'-deoxyribonucleoside 5'-diphosphate + [thioredoxin]-disulfide + H2O = a ribonucleoside 5'-diphosphate + [thioredoxin]-dithiol [RHEA:23252]
